TCA cycle in Lactobacillus senmaizukei DSM 21775 NBRC 103853
Subsystem of EMBL GEMs Lactobacillus senmaizukei DSM 21775 NBRC 103853, a genome-scale metabolic model of Lactobacillus senmaizukei DSM 21775 NBRC 103853. It holds 3 reactions and 2 genes.
The model file names no subsystems; reactions are grouped by the subsystem or pathway that their identifiers have in BiGG, VMH, KEGG or MetaCyc, so a group may be only a fragment of its pathway.

1. Pyruvate carboxylase, EC 6.4.1.1
   ATP + Bicarbonate + Pyruvate → ADP + H+ + Oxaloacetate + Phosphate  (cytosol)
   Genes: WP_061777539.1

2. Pyruvate dehydrogenase (dihydrolipoamide dehydrogenase) reversible, EC 1.8.1.4
   NAD+ + Dihydrolipoamide → H+ + NADH + Lipoamide  (cytosol)
   Genes: WP_061775908.1

3. Oxoglutarate dehydrogenase (lipoamide), EC 1.2.4.2
   2-Oxoglutarate + H+ + Lipoamide ⇌ CO2 + S Succinyldihydrolipoamide  (cytosol)